A KEGG organism pathway
Organism: Nitrospira moscoviensis (Prokaryotes > Bacteria > Nitrospirota > Nitrospira)
Projected from a reference pathway through KEGG orthologs, so not all of it need apply to this organism.

Reaction sequence 1:
Step 1: Pyruvate + Thiamin diphosphate => 2-(alpha-Hydroxyethyl)thiamine diphosphate. Pyruvate + Thiamin diphosphate <=> 2-(alpha-Hydroxyethyl)thiamine diphosphate + CO2 (R00014, EC 1.2.4.1). Catalysed by pyruvate dehydrogenase E1 component: pdhA (NITMOv2_4048).
Step 2: 2-(alpha-Hydroxyethyl)thiamine diphosphate + Enzyme N6-(lipoyl)lysine <=> [Dihydrolipoyllysine-residue acetyltransferase] S-acetyldihydrolipoyllysine + Thiamin diphosphate (R03270, EC 1.2.4.1). Catalysed by pyruvate dehydrogenase E1 component: pdhA.
Step 3: [Dihydrolipoyllysine-residue acetyltransferase] S-acetyldihydrolipoyllysine => Acetyl-CoA + Enzyme N6-(dihydrolipoyl)lysine. Acetyl-CoA + Enzyme N6-(dihydrolipoyl)lysine <=> CoA + [Dihydrolipoyllysine-residue acetyltransferase] S-acetyldihydrolipoyllysine (R02569, EC 2.3.1.12). Catalysed by pyruvate dehydrogenase E2 component (dihydrolipoyllysine-residue acetyltransferase): aceF (NITMOv2_4049).
* Alternative to steps 1-3: Pyruvate => Acetyl-CoA. Pyruvate + CoA + NAD+ <=> Acetyl-CoA + CO2 + NADH + H+ (R00209, EC 1.2.1.104). Catalysed by pyruvate dehydrogenase E1 component: pdhA; dihydrolipoyl dehydrogenase: lpd (NITMOv2_1820), lpd (NITMOv2_4051); pyruvate dehydrogenase E2 component (dihydrolipoyllysine-residue acetyltransferase): aceF. Alternatively: 2 Reduced ferredoxin + Acetyl-CoA + CO2 + 2 H+ <=> 2 Oxidized ferredoxin + Pyruvate + CoA (R01196, EC 1.2.7.1). Catalysed by pyruvate ferredoxin oxidoreductase alpha subunit: forA (NITMOv2_0682), porA (NITMOv2_0814); pyruvate ferredoxin oxidoreductase beta subunit: forB (NITMOv2_0678), porB (NITMOv2_0813), forB (NITMOv2_1906); pyruvate ferredoxin oxidoreductase delta subunit: porE (NITMOv2_0811); pyruvate ferredoxin oxidoreductase gamma subunit: forC (NITMOv2_0679), porC (NITMOv2_0812).
Step 4: Enzyme N6-(dihydrolipoyl)lysine <=> Enzyme N6-(lipoyl)lysine. Enzyme N6-(dihydrolipoyl)lysine + NAD+ <=> Enzyme N6-(lipoyl)lysine + NADH + H+ (R07618, EC 1.8.1.4). Catalysed by dihydrolipoyl dehydrogenase: lpd.

Reaction sequence 2:
Step 1: Octanoyl-[acp] => [Lipoyl-carrier protein E2]-N6-octanoyl-L-lysine. Octanoyl-[acp] + Lipoyl-carrier protein E2 <=> [Lipoyl-carrier protein E2]-N6-octanoyl-L-lysine + Acyl-carrier protein (R12427, EC 2.3.1.181). Catalysed by lipoyl(octanoyl) transferase: lipB (NITMOv2_0372).
Step 2: [Lipoyl-carrier protein E2]-N6-octanoyl-L-lysine => Enzyme N6-(dihydrolipoyl)lysine. [Lipoyl-carrier protein E2]-N6-octanoyl-L-lysine + [Fe-S] cluster scaffold protein carrying a [4Fe-4S]2+ cluster + 2 S-Adenosyl-L-methionine + 2 Reduced [2Fe-2S] ferredoxin + 8 H+ <=> Enzyme N6-(dihydrolipoyl)lysine + [Fe-S] cluster scaffold protein + 2 Hydrogen sulfide + 4 Fe2+ + 2 L-Methionine + 2 5'-Deoxyadenosine + 2 Oxidized [2Fe-2S] ferredoxin (R12423, EC 2.8.1.8). Catalysed by lipoyl synthase: lipA (NITMOv2_2061).
Step 3: From the substrate of step 1: Octanoyl-[acp] => [Glycine cleavage system H]-N6-octanoyl-L-lysine. Octanoyl-[acp] + Glycine cleavage system H <=> [Glycine cleavage system H]-N6-octanoyl-L-lysine + Acyl-carrier protein (R12428, EC 2.3.1.181). Catalysed by lipoyl(octanoyl) transferase: lipB.
Step 4: [Glycine cleavage system H]-N6-octanoyl-L-lysine => Dihydrolipoylprotein. [Glycine cleavage system H]-N6-octanoyl-L-lysine + [Fe-S] cluster scaffold protein carrying a [4Fe-4S]2+ cluster + 2 S-Adenosyl-L-methionine + 2 Reduced [2Fe-2S] ferredoxin + 8 H+ <=> Dihydrolipoylprotein + [Fe-S] cluster scaffold protein + 2 Hydrogen sulfide + 4 Fe2+ + 2 L-Methionine + 2 5'-Deoxyadenosine + 2 Oxidized [2Fe-2S] ferredoxin (R12424, EC 2.8.1.8). Catalysed by lipoyl synthase: lipA.

Reaction sequence 3:
Step 1: Glycine + Lipoylprotein <=> [Protein]-S8-aminomethyldihydrolipoyllysine + CO2 (R03425, EC 1.4.4.2). Catalysed by glycine cleavage system P protein (glycine dehydrogenase): gcvP (NITMOv2_0227).
Step 2: [Protein]-S8-aminomethyldihydrolipoyllysine + Tetrahydrofolate <=> Dihydrolipoylprotein + 5,10-Methylenetetrahydrofolate + Ammonia (R04125, EC 2.1.2.10). Catalysed by glycine cleavage system T protein (aminomethyltransferase): gcvT (NITMOv2_0237).
Step 3: Dihydrolipoylprotein <=> Lipoylprotein. Dihydrolipoylprotein + NAD+ <=> Lipoylprotein + NADH + H+ (R03815, EC 1.8.1.4). Catalysed by dihydrolipoyl dehydrogenase: lpd.
Step 4: From the substrate of step 2: Glycine + Tetrahydrofolate => Ammonia + 5,10-Methylenetetrahydrofolate. Glycine + Tetrahydrofolate + NAD+ <=> 5,10-Methylenetetrahydrofolate + Ammonia + CO2 + NADH + H+ (R01221, EC 1.4.1.27). Catalysed by glycine cleavage system P protein (glycine dehydrogenase): gcvP; dihydrolipoyl dehydrogenase: lpd; glycine cleavage system T protein (aminomethyltransferase): gcvT; glycine cleavage system H protein: gcvH (NITMOv2_1819).

Name of this pathway: Lipoic acid metabolism - Nitrospira moscoviensis
KEGG pathway nmv00785
Class: Metabolism > Metabolism of cofactors and vitamins

Modules complete in this genome:
* Glycine cleavage system (M00621)
* Pyruvate oxidation, pyruvate => acetyl-CoA (M00307)
* Lipoic acid biosynthesis, plants and bacteria, octanoyl-ACP => dihydrolipoyl-E2/H (M00881)
